Organism: Metabacillus harenarius. Proteins placed by automatic annotation (unreviewed entries).

Sub-pathway: L-homoserine from L-aspartate
Step 1 of 3: aspartate kinase (EC 2.7.2.4). Genes: A9C19_05005 (A0A1L3MPD6), A9C19_10825 (A0A1L3MSC9), A9C19_17555 (A0A1L3MVP3)
  L-aspartate + ATP = 4-phospho-L-aspartate + ADP [RHEA:23776]
Step 2 of 3: aspartate-semialdehyde dehydrogenase (EC 1.2.1.11). Genes: asd (A9C19_10830, A0A1L3MS89)
  L-aspartate 4-semialdehyde + phosphate + NADP(+) = 4-phospho-L-aspartate + NADPH + H(+) [RHEA:24284]
Step 3 of 3: homoserine dehydrogenase (EC 1.1.1.3). Genes: A9C19_02995 (A0A1L3MN82)
  L-homoserine + NADP(+) = L-aspartate 4-semialdehyde + NADPH + H(+) [RHEA:15761]

Sub-pathway: L-methionine from L-homocysteine (MetH route)
Step 1 of 1: methionine synthase (EC 2.1.1.13). Genes: A9C19_15080 (A0A1L3MUD4)
  (6S)-5-methyl-5,6,7,8-tetrahydrofolate + L-homocysteine = (6S)-5,6,7,8-tetrahydrofolate + L-methionine [RHEA:11172]

Sub-pathway: O-acetyl-L-homoserine from L-homoserine
Step 1 of 1: homoserine O-acetyltransferase (EC 2.3.1.31). Genes: metAA (A9C19_07940, A0A1L3MQS3)
  L-homoserine + acetyl-CoA = O-acetyl-L-homoserine + CoA [RHEA:13701]

Pathway: L-methionine biosynthesis via de novo pathway (amino-acid biosynthesis) in Metabacillus harenarius.
